Assembly of pre-replication complex

Organism: Vigna radiata
Source: Plant Reactome R-VRA-9640882

Inferred computationally, by protein orthology, from the curated rice pathway; names of forms and residue numbers follow that pathway's proteins.

Part of: G1/S transition

Steps:

Step 1: Binding of ORC at replication origin
Inputs: ATP + ORC1-6 + origin of replication
Outputs: Origin of replication:ORC1-6
Takes place in: nucleoplasm
Where:
  ORC1-6 = complex of LOC106758181, LOC106763958, LOC106779154, LOC106771450, LOC106758743, LOC106777067
  Origin of replication:ORC1-6 = complex of ORC1-6, origin of replication

Participating genes (6): LOC106758181, LOC106758743, LOC106763958, LOC106771450, LOC106777067, LOC106779154